Chorismate biosynthesis in Fodinibius halophilus

Class: Metabolic intermediate biosynthesis. Proteins placed by automatic annotation (unreviewed entries).

Sub-pathway: chorismate from D-erythrose 4-phosphate and phosphoenolpyruvate
Step 1 of 7: 3-deoxy-7-phosphoheptulonate synthase (EC 2.5.1.54). Genes: G3569_04615 (A0A6M1SVL9)
  D-erythrose 4-phosphate + phosphoenolpyruvate + H2O = 7-phospho-2-dehydro-3-deoxy-D-arabino-heptonate + phosphate [RHEA:14717]
Step 3 of 7: 3-dehydroquinate dehydratase (EC 4.2.1.10). Genes: aroQ (G3569_12715, A0A6M1TEQ2)
  3-dehydroquinate = 3-dehydroshikimate + H2O [RHEA:21096]
Step 4 of 7: shikimate dehydrogenase (NADP(+)) (EC 1.1.1.25). Genes: aroE (G3569_01220, A0A6M1SZ70)
  shikimate + NADP(+) = 3-dehydroshikimate + NADPH + H(+) [RHEA:17737]
Step 5 of 7: shikimate kinase (EC 2.7.1.71). Genes: aroK (G3569_00240, A0A6M1T2A6)
  shikimate + ATP = 3-phosphoshikimate + ADP + H(+) [RHEA:13121]
Step 6 of 7: 3-phosphoshikimate 1-carboxyvinyltransferase (EC 2.5.1.19). Genes: aroA (G3569_14750, A0A6M1T840)
  3-phosphoshikimate + phosphoenolpyruvate = 5-O-(1-carboxyvinyl)-3-phosphoshikimate + phosphate [RHEA:21256]
Step 7 of 7: chorismate synthase (EC 4.2.3.5). Genes: aroC (G3569_09760, A0A6M1T9F7)
  5-O-(1-carboxyvinyl)-3-phosphoshikimate = chorismate + phosphate [RHEA:21020]
